Butanoate metabolism - Wenyingzhuangia fucanilytica
KEGG pathway wfu00650
Organism: Wenyingzhuangia fucanilytica (Prokaryotes > Bacteria > Bacteroidota > Wenyingzhuangia)
Genes are placed on KEGG's reference pathway by orthology. The organism may not use every step.
Class: Metabolism > Carbohydrate metabolism

Reactions:
* Acetyl-CoA <=> Acetoacetyl-CoA. 2 Acetyl-CoA <=> CoA + Acetoacetyl-CoA (R00238, EC 2.3.1.9). Catalysed by acetyl-CoA C-acetyltransferase: AXE80_11910.
* (S)-3-Hydroxy-3-methylglutaryl-CoA => Acetoacetate + Acetyl-CoA. (S)-3-Hydroxy-3-methylglutaryl-CoA <=> Acetyl-CoA + Acetoacetate (R01360, EC 4.1.3.4). Catalysed by hydroxymethylglutaryl-CoA lyase: AXE80_06815.
* Succinate semialdehyde => Succinate. Succinate semialdehyde + NAD+ + H2O <=> Succinate + NADH + H+ (R00713, EC 1.2.1.16). Catalysed by succinate-semialdehyde dehydrogenase / glutarate-semialdehyde dehydrogenase: AXE80_10115, AXE80_10945.
* Succinate semialdehyde => Succinate. Succinate semialdehyde + NADP+ + H2O <=> Succinate + NADPH + H+ (R00714, EC 1.2.1.16, 1.2.1.79). Catalysed by succinate-semialdehyde dehydrogenase / glutarate-semialdehyde dehydrogenase: AXE80_10115, AXE80_10945.
* Acetoacetate <=> Acetoacetyl-CoA. Succinyl-CoA + Acetoacetate <=> Succinate + Acetoacetyl-CoA (R00410, EC 2.8.3.5). Catalysed by 3-oxoacid CoA-transferase subunit A: AXE80_11925; 3-oxoacid CoA-transferase subunit B: AXE80_11920.
* Succinate <=> Fumarate. Quinone + Succinate <=> Hydroquinone + Fumarate (R02164, EC 1.3.5.1). Catalysed by succinate dehydrogenase flavoprotein subunit: sdhA (AXE80_13815); succinate dehydrogenase iron-sulfur subunit: AXE80_13820; succinate dehydrogenase cytochrome b subunit: AXE80_13810.
* Pyruvate => (S)-2-Acetolactate. (S)-2-Acetolactate + CO2 <=> 2 Pyruvate (R00226, EC 2.2.1.6). Catalysed by acetolactate synthase I/II/III large subunit: AXE80_00895; acetolactate synthase I/III small subunit: AXE80_00890.
* (R)-Acetoin <=> (R,R)-Butane-2,3-diol. (R,R)-Butane-2,3-diol + NAD+ <=> (R)-Acetoin + NADH + H+ (R02946, EC 1.1.1.4). Catalysed by (R,R)-butanediol dehydrogenase / meso-butanediol dehydrogenase / diacetyl reductase: AXE80_01620.
* Diacetyl => (R)-Acetoin. (R)-Acetoin + NAD+ <=> Diacetyl + NADH + H+ (R02855, EC 1.1.1.303). Catalysed by (R,R)-butanediol dehydrogenase / meso-butanediol dehydrogenase / diacetyl reductase: AXE80_01620.
* Crotonoyl-CoA <=> (S)-3-Hydroxybutanoyl-CoA. (S)-3-Hydroxybutanoyl-CoA <=> Crotonoyl-CoA + H2O (R03026, EC 4.2.1.150). Catalysed by short-chain-enoyl-CoA hydratase: AXE80_00870.
* (S)-3-Hydroxybutanoyl-CoA <=> Acetoacetyl-CoA. (S)-3-Hydroxybutanoyl-CoA + NAD+ <=> Acetoacetyl-CoA + NADH + H+ (R01975, EC 1.1.1.35). Catalysed by 3-hydroxyacyl-CoA dehydrogenase: AXE80_06565.
* meso-2,3-Butanediol <=> (S)-Acetoin. meso-2,3-Butanediol + NAD+ <=> (S)-Acetoin + NADH + H+ (R10504, EC 1.1.1.-). Catalysed by (R,R)-butanediol dehydrogenase / meso-butanediol dehydrogenase / diacetyl reductase: AXE80_01620.

Compounds on the reference map, across all species:
Pyruvate; Acetyl-CoA; L-Glutamate; 2-Oxoglutarate; Succinate; Succinyl-CoA; Fumarate; Methanol; Butanoyl-CoA; Acetoacetate; Acetone; Succinate semialdehyde; Butanoic acid; Acetoacetyl-CoA; 4-Aminobutanoate; (S)-3-Hydroxy-3-methylglutaryl-CoA; (R)-Malate; Diacetyl; (R)-Acetoin; Crotonoyl-CoA; 4-Hydroxybutanoic acid; (R)-3-Hydroxybutanoate; (S)-3-Hydroxybutanoyl-CoA; Maleic acid; Butanal; (S)-Acetoin; Propan-2-ol; Vinylacetyl-CoA; Glutaconyl-1-CoA; Butanoylphosphate; 2-Hydroxyglutarate; (R,R)-Butane-2,3-diol; (S,S)-Butane-2,3-diol; 2-Hydroxyglutaryl-CoA; (R)-3-Hydroxybutanoyl-CoA; (R)-3-((R)-3-Hydroxybutanoyloxy)butanoate; (S)-2-Acetolactate; 1-Butanol; Poly-beta-hydroxybutyrate; 3-Butynoate; 3-Butyn-1-al; 3-Butyn-1-ol; 4-Hydroxybutyryl-CoA; Methyl acetate; meso-2,3-Butanediol; Propane; Butane

Related pathways:
* Glycolysis / Gluconeogenesis; Citrate cycle (TCA cycle); Alanine, aspartate and glutamate metabolism; Arginine and proline metabolism; Pyruvate metabolism; Vitamin B6 metabolism
